mTOR signaling pathway - Dendroctonus ponderosae (mountain pine beetle)
KEGG pathway dpa04150
Organism: Dendroctonus ponderosae (mountain pine beetle) (Eukaryotes > Animals > Insects > Coleoptera)
Derived from the reference map by orthology, which does not show that the pathway is active here.
Class: Environmental Information Processing > Signal transduction

The mammalian (mechanistic) target of rapamycin (mTOR) is a highly conserved serine/threonine protein kinase, which exists in two complexes termed mTOR complex 1 (mTORC1) and 2 (mTORC2). mTORC1 contains mTOR, Raptor, PRAS40, Deptor, mLST8, Tel2 and Tti1. mTORC1 is activated by the presence of growth factors, amino acids, energy status, stress and oxygen levels to regulate several biological processes, including lipid metabolism, autophagy, protein synthesis and ribosome biogenesis. On the other hand, mTORC2, which consists of mTOR, mSin1, Rictor, Protor, Deptor, mLST8, Tel2 and Tti1, responds to growth factors and controls cytoskeletal organization, metabolism and survival.

## Interactions and regulation (reference wiring, genes placed by orthology)
- Key: -> activation, -| inhibition, => induced expression, =| repressed expression, --- binding, -+- dissociation, ..> indirect effect, -/- lost interaction, ... state change.
- mnd group (mnd, JhI-21, 109543162 [SLC7A5], 125503294 [SLC7A5]) --- CD98hc

## Genes
- mnd (109537444): large neutral amino acids transporter small subunit 1 [K13780]
- JhI-21 (109538621): Y+L amino acid transporter 2 [K13780]
- 109543162: Y+L amino acid transporter 2 [K13780]
- 125503294: Y+L amino acid transporter 2-like [K13780]
- CD98hc (109546891): neutral and basic amino acid transport protein rBAT isoform X1 [K06519]
- 109546783: sodium-coupled neutral amino acid transporter 9 [K14995]
- 109540803: V-type proton ATPase catalytic subunit [K02145; EC 7.1.2.2]
- Vha55 (109545487): V-type proton ATPase subunit [K02147]
- Vha44 (109535999): V-type proton ATPase subunit [K02148]
